Coenzyme A biosynthesis in Microbulbifer aggregans

Class: Cofactor biosynthesis. Proteins placed by automatic annotation (unreviewed entries).

Sub-pathway: CoA from (R)-pantothenate
Step 1 of 5: pantothenate kinase (EC 2.7.1.33). Genes: coaX (AUP74_01356, A0A1C9W6Q0)
  (R)-pantothenate + ATP = (R)-4'-phosphopantothenate + ADP + H(+) [RHEA:16373]
Step 3 of 5: phosphopantothenoylcysteine decarboxylase (EC 4.1.1.36); phosphopantothenate--cysteine ligase (CTP) (EC 6.3.2.5). Genes: coaBC (AUP74_00811, A0A1C9W537)
  N-[(R)-4-phosphopantothenoyl]-L-cysteine + H(+) = (R)-4'-phosphopantetheine + CO2 [RHEA:16793]
  (R)-4'-phosphopantothenate + L-cysteine + CTP = N-[(R)-4-phosphopantothenoyl]-L-cysteine + CMP + diphosphate + H(+) [RHEA:19397]
Step 4 of 5: pantetheine-phosphate adenylyltransferase (EC 2.7.7.3). Genes: coaD (AUP74_00802, A0A1C9W553)
  (R)-4'-phosphopantetheine + ATP + H(+) = 3'-dephospho-CoA + diphosphate [RHEA:19801]
Step 5 of 5: dephospho-CoA kinase (EC 2.7.1.24). Genes: coaE (AUP74_03358, A0A1C9WC62)
  3'-dephospho-CoA + ATP = ADP + CoA + H(+) [RHEA:18245]
